Overview of proinflammatory and profibrotic mediators
Organism: Mus musculus. WikiPathways WP5095.
This pathway was inferred from Homo sapiens pathway WP5095.gpml (WP5095_r128722) with a 85.0% conversion rate.
Classified as: pro-inflammatory cytokine mediated pathway

Inflammatory cytokines leading to cytokine storm after NF-kappa-B and prostaglandin activation. KEGG pathway 05171 and a paper by Robb et al. was referenced for the pathway development.

Steps of the pathway (the order is not curated; it follows the arrows of the diagram):
1. Prostaglandin E2 leads to (Vegfa, Mmp9, Tgfb1, CXCL1, Csf1, Areg, Il17f, Il17a, Il22b, Cxcl9)
2. (Vegfa, Mmp9, Tgfb1, CXCL1, Csf1, Areg, Il17f, Il17a, Il22b, Cxcl9) leads to (Il2, Csf3, Csf2, Cxcl10, Il6, Il1b, IL-8, CCL2, Tnf, Il12a)
3. Prostaglandin I2 leads to (Ifng, Ifna13)
4. (Ifng, Ifna13) leads to (Il2, Csf3, Csf2, Cxcl10, Il6, Il1b, IL-8, CCL2, Tnf, Il12a)
5. ROS leads to Nfkb1
6. Nfkb1 leads to (IL-8, Mmp3, CCL2, Tnf, Il12a, Il1b, Mmp1b, Il6)
7. (IL-8, Mmp3, CCL2, Tnf, Il12a, Il1b, Mmp1b, Il6) leads to (Il2, Csf3, Csf2, Cxcl10, Il6, Il1b, IL-8, CCL2, Tnf, Il12a)

Also drawn, without a connecting line: Il12b:Il12a complex; Il23a:Il12b complex; Ebi3:Il12a complex; 2xIfnl3 complex; Il1a; Il6; Ifng; IFNL1; Ifna13; Il17a; Tnf; Il10; Il1b; Il11; Ifnl3; Lta; Il17b; Il2; Il3; Il13; Il19; Il1rn; Il31; Il17c; Tnfsf13b; Il4; Il15; Il5; Tslp; Il18; Cntf; Il17d; Tnfsf13; Il20; Il7; Csf2; Il33; Ctf1; Il17f; Il9; Il36a; Lif; Il22b; Il25; Il36b; Spp1; Il24; Il21; Il36g; Osm; Il27; Il36rn; IL37; IL26; Il1f10; Csf1; Ifnb1; Csf3; IFNW1; Epo; Ifnk; Xcl1; Cx3cl1; CXCL1; Cxcl5; Ccl17; Ccl7; Ccl8; Ccl24; Cxcl12; CXCL2; Ppbp; Ccl3; Ccl12; CCL2; CCL25; Cxcl13; CXCL3; CXCL8; Ccl19; Ccl11; CCL26; Cxcl14; PF4; Cxcl9; Ccl20; CCL13; Gm13306 (Ccl27al); Cxcl16; PF4V1; Cxcl10; Gm13304 (Ccl21f); CCL14; Ccl4; Ccl28; Cxcl17; CXCL5; Cxcl11; Ccl22; Ccl9; CCL16; CCL5

Gene products (99): Il4, Ifng, Ifnb1, Spp1, Il23a, Ifna13, Il24, Ifnk, Ifnl3, Il12b, Ccl8, Il13, Il36a, Cxcl1, Il21, Il15, Il2, Tslp, Il1f10, Il19, Il36rn, Osm, Tnf, Il9, Il10, Il6, Il25, Il7, Csf1, Il1a, Il20, Epo, Ccl28, Lif, Csf2, Il3, Il12a, Il27, Il1rn, Il11, Il22b, Il31, Il5, Ctf1, Il1b, Ebi3, Il18, Il33, Cntf, Mmp3, Csf3, Ccl2, Cxcl10, Nfkb1, Mmp1b, Vegfa, Mmp9, Tgfb1, Areg, Il17f, Il17a, Cxcl9, Il36b, Il36g, Lta, Tnfsf13b, Tnfsf13, Il17b, Il17d, Il17c, Ccl3, Ccl4, Ccl5, Ccl7, Ccl12, Ccl11, Ccl9, Ccl17, Ccl19, Ccl20, Ccl21f, Ccl22, Ccl24, Ccl25, Ccl27al, Ccl26, Xcl1, Cxcl2, Cxcl3, Cxcl5, Ppbp, Cxcl11, Cxcl12, Cxcl16, Cxcl17, Cx3cl1, Pf4, Cxcl13, Cxcl14

Small molecules: ROS (CHEBI:26523), Prostaglandin E2 (ChEBI 15551), Prostaglandin I2 (CAS 35121-78-9)

Diagram labels: Cytokines; Pro-inflammatory signaling; Adaptive immunity; Anti-inflammatory signaling; IL-1; IL-6; Type II IFN; Type III IFN; Type I IFN; IL-17; TNFα; Common β chain (CD131) receptor ligands; Common γ chain receptor ligands; Shared IL-2β chain (CD122); Shared receptors; Colony stimulating factors; Cytokine storm; Chemokines; CC chemokine/receptor family; C chemokine/receptor family; CXC chemokine/receptor family; CX3C chemokine/receptor family
Literature for components:
- Prostaglandin E2: PMID 32700336
- Prostaglandin I2: PMID 32700336
References:
- Turner MD et al. (2014) Cytokines and chemokines: At the crossroads of cell signalling and inflammatory disease. Biochim Biophys Acta. PMID 24892271
- Robb CT et al. (2020) Non-steroidal anti-inflammatory drugs, prostaglandins, and COVID-19. Br J Pharmacol. PMID 32700336